Organism: Homo sapiens
Evidence: text mining, prediction, high-throughput screens or automatic expansion of pathway diagrams; not curated as such by hand

Text-mined or predicted regulation:
RBPJ (Recombining binding protein suppressor of hairless) represses transcription of [this gene product] [ExTRI, TFactS, DoRothEA confidence D; PMID 15652348, 18375046]
TFAP2A (Transcription factor AP-2-alpha) induces transcription of [this gene product] [ENCODE-distal, ExTRI; PMID 17549389, 23085542]
CEBPD (CCAAT/enhancer-binding protein delta) induces transcription of [this gene product] [ExTRI; PMID 22324440]
CTCF (Transcriptional repressor CTCF) induces transcription of [this gene product] [ENCODE-distal, ExTRI, PAZAR, DoRothEA confidence D; PMID 16331412]
KLF2 (Krueppel-like factor 2) induces transcription of [this gene product] [ExTRI; PMID 16101293]
NR4A2 (Nuclear receptor subfamily 4 group A member 2) induces transcription of [this gene product] [ExTRI; PMID 19515692]
PITX3 (Pituitary homeobox 3) induces transcription of [this gene product] [ExTRI; PMID 19515692]
SREBF1 (Sterol regulatory element-binding protein 1) represses transcription of [this gene product] [GEREDB; PMID 17549389]
Transcription factors without a cited paper, each regulates transcription of [this gene product]: CCNT2, CEBPB, CHD2, E2F6, EP300, FOSL2, GABPA, GATA2, GTF2B, GTF2F1, HDAC2, HDAC8, HEY1, IRF1, JUNB, JUND, MAFF, MAFK, MAX, NFYB, RAD21, REST, SMARCB1, SMC3, SPI1, TAF1, TAF7, TBP, USF1, YY1, ZBTB7A [ENCODE-distal]; CEBPA, FOS, FOXP1, GATA3, STAT1 [PAZAR, DoRothEA confidence D]; FOXA1, HNF4A, TAL1, TFAP2C, ZNF263 [ENCODE-distal, PAZAR, DoRothEA confidence D]

Target: DLK1
Identifier: P80370
Protein name: Protein delta homolog 1